L-proline biosynthesis in Flavobacterium beibuense F44-8

Class: Amino-acid biosynthesis. Proteins placed by automatic annotation (unreviewed entries).

Other members. Genes: rocD (Q763_02445, A0A0A2LSY6)
